Pathway: Valine, leucine and isoleucine degradation - Xanthomonas oryzae pv. oryzicola BLS256
KEGG pathway xor00280
Organism: Xanthomonas oryzae pv. oryzicola BLS256 (Prokaryotes > Bacteria > other Gammaproteobacteria > Xanthomonas)
The steps and any description are KEGG's general ones. This genome's genes are matched to them by orthology.
Class: Metabolism > Amino acid metabolism

Leucine degradation, leucine => acetoacetate + acetyl-CoA (module M00036, complete in this genome)
Step 1: L-Leucine <=> 4-Methyl-2-oxopentanoate. L-Leucine + 2-Oxoglutarate <=> 4-Methyl-2-oxopentanoate + L-Glutamate (R01090, EC 2.6.1.42). Catalysed by branched-chain amino acid aminotransferase: ilvE (XOC_0982).
Step 2: 4-Methyl-2-oxopentanoate + Enzyme N6-(lipoyl)lysine => [Dihydrolipoyllysine-residue (2-methylpropanoyl)transferase] S-(3-methylbutanoyl)dihydrolipoyllysine. 4-Methyl-2-oxopentanoate + Thiamin diphosphate <=> 3-Methyl-1-hydroxybutyl-ThPP + CO2 (R07601, EC 1.2.4.4). Catalysed by 2-oxoisovalerate dehydrogenase E1 component subunit alpha: XOC_0492; 2-oxoisovalerate dehydrogenase E1 component subunit beta: XOC_0491. Then: 3-Methyl-1-hydroxybutyl-ThPP + Enzyme N6-(lipoyl)lysine <=> [Dihydrolipoyllysine-residue (2-methylpropanoyl)transferase] S-(3-methylbutanoyl)dihydrolipoyllysine + Thiamin diphosphate (R07602, EC 1.2.4.4). Catalysed by 2-oxoisovalerate dehydrogenase E1 component subunit alpha: XOC_0492; 2-oxoisovalerate dehydrogenase E1 component subunit beta: XOC_0491.
Step 3: [Dihydrolipoyllysine-residue (2-methylpropanoyl)transferase] S-(3-methylbutanoyl)dihydrolipoyllysine => 3-Methylbutanoyl-CoA + Enzyme N6-(dihydrolipoyl)lysine. 3-Methylbutanoyl-CoA + Enzyme N6-(dihydrolipoyl)lysine <=> CoA + [Dihydrolipoyllysine-residue (2-methylpropanoyl)transferase] S-(3-methylbutanoyl)dihydrolipoyllysine (R04097, EC 2.3.1.168). Catalysed by 2-oxoisovalerate dehydrogenase E2 component (dihydrolipoyl transacylase): XOC_0489.
Step 4: Enzyme N6-(dihydrolipoyl)lysine => Enzyme N6-(lipoyl)lysine. Enzyme N6-(dihydrolipoyl)lysine + NAD+ <=> Enzyme N6-(lipoyl)lysine + NADH + H+ (R07618, EC 1.8.1.4). Catalysed by dihydrolipoyl dehydrogenase: lpdA (XOC_1751), lpdA (XOC_3925).
Step 5: From the product of step 3: 3-Methylbutanoyl-CoA => 3-Methylcrotonyl-CoA. 3-Methylbutanoyl-CoA + FAD <=> 3-Methylcrotonyl-CoA + FADH2 (R04095, EC 1.3.8.4). Catalysed by isovaleryl-CoA dehydrogenase: XOC_4591.
Step 6: 3-Methylcrotonyl-CoA => 3-Methylglutaconyl-CoA. ATP + 3-Methylcrotonyl-CoA + HCO3- <=> ADP + Orthophosphate + 3-Methylglutaconyl-CoA (R04138, EC 6.4.1.4). Catalysed by 3-methylcrotonyl-CoA carboxylase alpha subunit: XOC_4589; 3-methylcrotonyl-CoA carboxylase beta subunit: XOC_4590.
Step 7: 3-Methylglutaconyl-CoA <=> (S)-3-Hydroxy-3-methylglutaryl-CoA. (S)-3-Hydroxy-3-methylglutaryl-CoA <=> 3-Methylglutaconyl-CoA + H2O (R02085, EC 4.2.1.18). Catalysed by methylglutaconyl-CoA hydratase: XOC_2241.
Step 8: (S)-3-Hydroxy-3-methylglutaryl-CoA => Acetoacetate. (S)-3-Hydroxy-3-methylglutaryl-CoA <=> Acetyl-CoA + Acetoacetate (R01360, EC 4.1.3.4). Catalysed by hydroxymethylglutaryl-CoA lyase: XOC_2239.

Further reactions
- L-Leucine <=> 4-Methyl-2-oxopentanoate. L-Leucine + H2O + NAD+ <=> 4-Methyl-2-oxopentanoate + Ammonia + NADH + H+ (R01088, EC 1.4.1.9). Catalysed by leucine dehydrogenase: XOC_3153.
- 3-Methyl-2-oxobutanoic acid + Thiamin diphosphate => 2-Methyl-1-hydroxypropyl-ThPP. 3-Methyl-2-oxobutanoic acid + Thiamin diphosphate <=> 2-Methyl-1-hydroxypropyl-ThPP + CO2 (R07599, EC 1.2.4.4). Catalysed by 2-oxoisovalerate dehydrogenase E1 component subunit alpha: XOC_0492; 2-oxoisovalerate dehydrogenase E1 component subunit beta: XOC_0491.
- 2-Methyl-1-hydroxypropyl-ThPP + Enzyme N6-(lipoyl)lysine <=> [Dihydrolipoyllysine-residue (2-methylpropanoyl)transferase] S-(2-methylpropanoyl)dihydrolipoyllysine + Thiamin diphosphate (R07600, EC 1.2.4.4). Catalysed by 2-oxoisovalerate dehydrogenase E1 component subunit alpha: XOC_0492; 2-oxoisovalerate dehydrogenase E1 component subunit beta: XOC_0491.
- (S)-3-Methyl-2-oxopentanoic acid + Thiamin diphosphate => 2-Methyl-1-hydroxybutyl-ThPP. (S)-3-Methyl-2-oxopentanoic acid + Thiamin diphosphate <=> 2-Methyl-1-hydroxybutyl-ThPP + CO2 (R07603, EC 1.2.4.4). Catalysed by 2-oxoisovalerate dehydrogenase E1 component subunit alpha: XOC_0492; 2-oxoisovalerate dehydrogenase E1 component subunit beta: XOC_0491.
- Enzyme N6-(lipoyl)lysine + 2-Methyl-1-hydroxybutyl-ThPP => [Dihydrolipoyllysine-residue (2-methylpropanoyl)transferase] S-(2-methylbutanoyl)dihydrolipoyllysine + Thiamin diphosphate. 2-Methyl-1-hydroxybutyl-ThPP + Enzyme N6-(lipoyl)lysine <=> [Dihydrolipoyllysine-residue (2-methylpropanoyl)transferase] S-(2-methylbutanoyl)dihydrolipoyllysine + Thiamin diphosphate (R07604, EC 1.2.4.4). Catalysed by 2-oxoisovalerate dehydrogenase E1 component subunit alpha: XOC_0492; 2-oxoisovalerate dehydrogenase E1 component subunit beta: XOC_0491.
- [Dihydrolipoyllysine-residue (2-methylpropanoyl)transferase] S-(2-methylbutanoyl)dihydrolipoyllysine => (S)-2-Methylbutanoyl-CoA + Enzyme N6-(dihydrolipoyl)lysine. (S)-2-Methylbutanoyl-CoA + Enzyme N6-(dihydrolipoyl)lysine <=> CoA + [Dihydrolipoyllysine-residue (2-methylpropanoyl)transferase] S-(2-methylbutanoyl)dihydrolipoyllysine (R03174, EC 2.3.1.168). Catalysed by 2-oxoisovalerate dehydrogenase E2 component (dihydrolipoyl transacylase): XOC_0489.
- 2-Methylbut-2-enoyl-CoA => (2S,3S)-3-Hydroxy-2-methylbutanoyl-CoA. (2S,3S)-3-Hydroxy-2-methylbutanoyl-CoA <=> 2-Methylbut-2-enoyl-CoA + H2O (R04204, EC 4.2.1.17). Catalysed by 3-hydroxyacyl-CoA dehydrogenase / enoyl-CoA hydratase / 3-hydroxybutyryl-CoA epimerase: XOC_3189.
- (2S,3S)-3-Hydroxy-2-methylbutanoyl-CoA <=> 2-Methylacetoacetyl-CoA. (2S,3S)-3-Hydroxy-2-methylbutanoyl-CoA + NAD+ <=> 2-Methylacetoacetyl-CoA + NADH + H+ (R04203, EC 1.1.1.35). Catalysed by 3-hydroxyacyl-CoA dehydrogenase / enoyl-CoA hydratase / 3-hydroxybutyryl-CoA epimerase: XOC_3189.
- 2-Methylacetoacetyl-CoA => Propanoyl-CoA + Acetyl-CoA. Propanoyl-CoA + Acetyl-CoA <=> CoA + 2-Methylacetoacetyl-CoA (R00927, EC 2.3.1.16). Catalysed by acetyl-CoA acyltransferase: XOC_2423.
- Acetyl-CoA <=> Acetoacetyl-CoA. 2 Acetyl-CoA <=> CoA + Acetoacetyl-CoA (R00238, EC 2.3.1.16, 2.3.1.9). Catalysed by acetyl-CoA C-acetyltransferase: XOC_0306, XOC_3155; acetyl-CoA acyltransferase: XOC_2423.
- [Dihydrolipoyllysine-residue (2-methylpropanoyl)transferase] S-(2-methylpropanoyl)dihydrolipoyllysine => 2-Methylpropanoyl-CoA + Enzyme N6-(dihydrolipoyl)lysine. 2-Methylpropanoyl-CoA + Enzyme N6-(dihydrolipoyl)lysine <=> CoA + [Dihydrolipoyllysine-residue (2-methylpropanoyl)transferase] S-(2-methylpropanoyl)dihydrolipoyllysine (R02662, EC 2.3.1.168). Catalysed by 2-oxoisovalerate dehydrogenase E2 component (dihydrolipoyl transacylase): XOC_0489.
- 2-Methylprop-2-enoyl-CoA => (S)-3-Hydroxyisobutyryl-CoA. 2-Methylprop-2-enoyl-CoA + H2O <=> (S)-3-Hydroxyisobutyryl-CoA (R04224, EC 4.2.1.17). Catalysed by 3-hydroxyacyl-CoA dehydrogenase / enoyl-CoA hydratase / 3-hydroxybutyryl-CoA epimerase: XOC_3189.
- (S)-3-Hydroxyisobutyrate <=> (S)-Methylmalonate semialdehyde. (S)-3-Hydroxyisobutyrate + NAD+ <=> (S)-Methylmalonate semialdehyde + NADH + H+ (R05066, EC 1.1.1.31). Catalysed by 3-hydroxyisobutyrate dehydrogenase: mmsB (XOC_3192).
- (S)-Methylmalonate semialdehyde => Methylmalonate. (S)-Methylmalonate semialdehyde + NAD+ + H2O <=> Methylmalonate + NADH + H+ (R03869, EC 1.2.1.3). Catalysed by aldehyde dehydrogenase (NAD+): XOC_0933.
- 3-Methylcrotonyl-CoA <=> 3-Hydroxyisovaleryl-CoA. 3-Hydroxyisovaleryl-CoA <=> 3-Methylcrotonyl-CoA + H2O (R04137, EC 4.2.1.17). Catalysed by 3-hydroxyacyl-CoA dehydrogenase / enoyl-CoA hydratase / 3-hydroxybutyryl-CoA epimerase: XOC_3189.
- Acetoacetate <=> Acetoacetyl-CoA. Succinyl-CoA + Acetoacetate <=> Succinate + Acetoacetyl-CoA (R00410, EC 2.8.3.5). Catalysed by 3-oxoacid CoA-transferase subunit A: lpsI (XOC_3840); 3-oxoacid CoA-transferase subunit B: lpsJ (XOC_3839).
- L-Valine <=> 3-Methyl-2-oxobutanoic acid. L-Valine + 2-Oxoglutarate <=> 3-Methyl-2-oxobutanoic acid + L-Glutamate (R01214, EC 2.6.1.42). Catalysed by branched-chain amino acid aminotransferase: ilvE.
- L-Valine <=> 3-Methyl-2-oxobutanoic acid. L-Valine + H2O + NAD+ <=> 3-Methyl-2-oxobutanoic acid + Ammonia + NADH + H+ (R01434, EC 1.4.1.9). Catalysed by leucine dehydrogenase: XOC_3153.
- 2-Methyl-3-oxopropanoate => Propanoyl-CoA. 2-Methyl-3-oxopropanoate + CoA + NAD+ <=> Propanoyl-CoA + CO2 + NADH + H+ (R00922, EC 1.2.1.27). Catalysed by malonate-semialdehyde dehydrogenase (acetylating) / methylmalonate-semialdehyde dehydrogenase: mmsA (XOC_3196).
- L-Isoleucine <=> (S)-3-Methyl-2-oxopentanoic acid. L-Isoleucine + 2-Oxoglutarate <=> (S)-3-Methyl-2-oxopentanoic acid + L-Glutamate (R02199, EC 2.6.1.42). Catalysed by branched-chain amino acid aminotransferase: ilvE.
- L-3-Aminoisobutanoate <=> (S)-Methylmalonate semialdehyde. L-Alanine + (S)-Methylmalonate semialdehyde <=> Pyruvate + L-3-Aminoisobutanoate (R04187, EC 2.6.1.18). Catalysed by beta-alanine--pyruvate transaminase: XOC_1989.

Modules complete in this genome
- Leucine degradation, leucine => acetoacetate + acetyl-CoA (M00036)
